# Do011267.1 targets

Organism: Dichanthelium oligosanthes
Source: PlantRegMap
Method: promoter motif matches that lie in conserved elements or pass the FunTFBS conservation filter

Targets with a functional binding site (FunTFBS) (11):
Do001069.1, Do001833.1, Do013537.1, Do014053.1, Do016449.1, Do016987.1, Do017925.1, Do021126.1, Do022849.1, Do023704.1, Do028160.1

Targets with a motif in a conserved element (34):
Do003473.1, Do022037.1, Do027277.1, Do015489.1, Do021269.1, Do018097.1, Do013689.1, Do012296.1, Do005794.1, Do006948.1, Do005400.1, Do010592.1, Do007549.1, Do028415.1, Do012517.1, Do022362.1, Do000283.1, Do012306.1, Do024721.1, Do007190.1, Do020762.1, Do005043.1, Do021738.1, Do009690.1, Do005338.1,
Do015830.1, Do015012.1, Do014913.1, Do001735.1, Do027222.1, Do019008.1, Do008257.1, Do011449.1, Do011006.1
